Malonyl-CoA biosynthesis in Plasmodium gonderi

Class: Lipid metabolism. Proteins placed by automatic annotation (unreviewed entries).

Sub-pathway: malonyl-CoA from acetyl-CoA
Step 1 of 1: biotin carboxylase (EC 6.3.4.14); acetyl-CoA carboxylase (EC 6.4.1.2). Genes: PGO_123870 (A0A1Y1JIR5)
  N(6)-biotinyl-L-lysyl-[protein] + hydrogencarbonate + ATP = N(6)-carboxybiotinyl-L-lysyl-[protein] + ADP + phosphate + H(+) [RHEA:13501]
  hydrogencarbonate + acetyl-CoA + ATP = malonyl-CoA + ADP + phosphate + H(+) [RHEA:11308]
